Pathway: Vancomycin resistance - Suttonella sp. R2A3
KEGG pathway sutr01502
Organism: Suttonella sp. R2A3 (Prokaryotes > Bacteria > other Gammaproteobacteria > Suttonella)
Derived from the reference map by orthology, which does not show that the pathway is active here.
Class: Human Diseases > Drug resistance: antimicrobial

## Genes
* L0B52_09390: D-alanyl-D-alanine carboxypeptidase family protein [K08641; EC 3.4.13.22]
* L0B52_00290: D-alanine--D-alanine ligase [K01921; EC 6.3.2.4]
* alr (L0B52_08185): alanine racemase [K01775; EC 5.1.1.1]
* L0B52_00260: UDP-N-acetylmuramoyl-tripeptide--D-alanyl-D-alanine ligase [K01929; EC 6.3.2.10]
* mraY (L0B52_00265): phospho-N-acetylmuramoyl-pentapeptide-transferase [K01000; EC 2.7.8.13]
* murG (L0B52_00280): undecaprenyldiphospho-muramoylpentapeptide beta-N-acetylglucosaminyltransferase [K02563; EC 2.4.1.227]
